Phytohormone action > abscisic acid
Cenchrus purpureus, MapMan bin assignment (PLAZA 5.0)

Identifier: 11.1
Parent bin: Phytohormone action
Child terms with annotated genes: Phytohormone action > abscisic acid > biosynthesis (38); Phytohormone action > abscisic acid > perception and signalling (45); Phytohormone action > abscisic acid > conjugation and degradation (5); Phytohormone action > abscisic acid > transport (3)

Phytohormone action > abscisic acid > biosynthesis (38):
- GWHGAORA009000
- GWHGAORA009002
- GWHGAORA010158
- GWHGAORA014632
- GWHGAORA018486
- GWHGAORA019897
- GWHGAORA019899
- GWHGAORA019900
- GWHGAORA019952
- GWHGAORA019953
- GWHGAORA019954
- GWHGAORA019956
- GWHGAORA020211
- GWHGAORA022764
- GWHGAORA022796
- GWHGAORA028053
- GWHGAORA029141
- GWHGAORA033396
- GWHGAORA034610
- GWHGAORA041503
- GWHGAORA046701
- GWHGAORA046763
- GWHGAORA047292
- GWHGAORA047294
- GWHGAORA047295
- GWHGAORA050429
- GWHGAORA050637
- GWHGAORA050638
- GWHGAORA050640
- GWHGAORA050641
- GWHGAORA050649
- GWHGAORA050652
- GWHGAORA051629
- GWHGAORA052130
- GWHGAORA057317
- GWHGAORA061826
- GWHGAORA063893
- GWHGAORA065103

Phytohormone action > abscisic acid > perception and signalling (45):
GWHGAORA002855, GWHGAORA003297, GWHGAORA003706, GWHGAORA004088, GWHGAORA008044, GWHGAORA009725, GWHGAORA010266, GWHGAORA010282, GWHGAORA010390, GWHGAORA010418, GWHGAORA010441, GWHGAORA015933, GWHGAORA016082, GWHGAORA016298, GWHGAORA021567, GWHGAORA021655, GWHGAORA022602, GWHGAORA023553, GWHGAORA027009, GWHGAORA027083, GWHGAORA027225, GWHGAORA028466, GWHGAORA031087, GWHGAORA031878, GWHGAORA032600,
GWHGAORA037823, GWHGAORA038260, GWHGAORA038664, GWHGAORA039771, GWHGAORA043760, GWHGAORA044600, GWHGAORA045345, GWHGAORA047712, GWHGAORA052697, GWHGAORA055433, GWHGAORA055652, GWHGAORA056779, GWHGAORA057381, GWHGAORA058937, GWHGAORA059082, GWHGAORA062028, GWHGAORA062849, GWHGAORA062944, GWHGAORA062966, GWHGAORA064913

Phytohormone action > abscisic acid > conjugation and degradation (5):
GWHGAORA036669, GWHGAORA060377, GWHGAORA024940, GWHGAORA064892, GWHGAORA007912

Phytohormone action > abscisic acid > transport (3):
- GWHGAORA029661
- GWHGAORA056843
- GWHGAORA056849
